2707299.3 (emmamglass/ProbioticsAndWomensHealth): Fatty acid biosynthesis
Organism: Adlercreutzia hattorii
35 reactions and 13 genes.
The model file names no subsystems; reactions are grouped by the subsystem or pathway that their identifiers have in BiGG, VMH, KEGG or MetaCyc, so a group may be only a fragment of its pathway.
Gene identifiers with a prefix, such as carc:NY10_1393, appear to be sequence matches in KEGG and can belong to other species.

reaction | equation | compartment | EC | gene rule | PMID
rxn31257_c: (3R)-3-Hydroxypalmitoyl-[acyl-carrier-protein]:NADP+ oxidoreductase | R-3-hydroxypalmitoyl-acyl-carrierprotein- + NADP + 2 H+ ⇌ 3-oxohexadecanoyl-acp + NADPH | cytosol | 1.1.1.100, 2.3.1.85, 2.3.1.86 | carc:NY10_1393 or aeq:AEQU_0443 or aeq:AEQU_1713 | -
rxn31276_c: 3-oxoacyl-[acyl-carrier-protein] synthase | Myristoyl-ACP + Malonyl-acyl-carrierprotein- ⇌ CO2 + 3-oxohexadecanoyl-acp + ACP | cytosol | 2.3.1.179, 2.3.1.180, 2.3.1.41 | aeq:AEQU_0444 | -
rxn30156_c: FabD | Malonyl-CoA + ACP + H+ ⇌ Malonyl-acyl-carrierprotein- + CoA | cytosol | 2.3.1.39, 2.3.1.85, 2.3.1.86 | aeq:AEQU_0442 | -
rxn38482_c: 3-oxo-hexanoyl-[acyl-carrier protein] synthase | Butyryl-ACP + Malonyl-acyl-carrierprotein- ⇌ CO2 + 3-Oxohexanoyl-[acp] + ACP | cytosol | 2.3.1.179, 2.3.1.180, 2.3.1.41 | aeq:AEQU_0444 | -
rxn38484_c: 3-Hydroxyhexanoyl-[Acyl-Carrier Protein] Reductase | D-3-Hydroxyhexanoyl-[acp] + NADP ⇌ 3-Oxohexanoyl-[acp] + NADPH | cytosol | 1.1.1.100, 2.3.1.85, 2.3.1.86 | carc:NY10_1393 or aeq:AEQU_0443 or aeq:AEQU_1713 | -
rxn34727_c: Fatty-Acyl-Acp Hydrolase (N-C8:0) | H2O + Octanoyl-ACP ⇌ octanoate + H+ + ACP | cytosol | 3.1.2.-, 3.1.2.14 | blr:BRLA_c037070 | -
rxn34719_c: Fatty-Acyl-Acp Hydrolase (N-C10:0) | H2O + Decanoyl-ACP ⇌ Decanoate + H+ + ACP | cytosol | 3.1.2.-, 3.1.2.14 | blr:BRLA_c037070 | -
rxn37968_c: 3.1.2.21-RXN | H2O + Dodecanoyl-ACP ⇌ ddca + H+ + ACP | cytosol | 3.1.2.14, 3.1.2.21 | blr:BRLA_c037070 | -
rxn38486_c: 3-oxo-decanoyl-[acyl-carrier protein] synthase | Octanoyl-ACP + Malonyl-acyl-carrierprotein- ⇌ CO2 + 3-oxodecanoyl-acp + ACP | cytosol | 2.3.1.179, 2.3.1.180, 2.3.1.41 | aeq:AEQU_0444 | -
rxn31255_c: (3R)-3-Hydroxydecanoyl-[acyl-carrier-protein]:NADP+ oxidoreductase | (R)-3-Hydroxydecanoyl-[acyl-carrier protein] + NADP ⇌ 3-oxodecanoyl-acp + NADPH + H+ | cytosol | 1.1.1.100, 2.3.1.85, 2.3.1.86 | carc:NY10_1393 or aeq:AEQU_0443 or aeq:AEQU_1713 | -
rxn38490_c: Beta-Ketoacyl-Acp Synthetase | Dodecanoyl-ACP + Malonyl-acyl-carrierprotein- ⇌ CO2 + 3-oxotetradecanoyl-acp + ACP | cytosol | 2.3.1.179, 2.3.1.180, 2.3.1.41 | aeq:AEQU_0444 | -
rxn38492_c: 3-Oxo-Meristoyl-[Acyl-Carrier Protein] Reductase | HMA + NADP ⇌ 3-oxotetradecanoyl-acp + NADPH | cytosol | 1.1.1.100, 2.3.1.85, 2.3.1.86 | carc:NY10_1393 or aeq:AEQU_0443 or aeq:AEQU_1713 | -
rxn38485_c: 3-oxo-octanoyl-[acyl-carrier protein] synthase | H+ + Hexanoyl-ACP + Malonyl-acyl-carrierprotein- ⇌ CO2 + 3-oxooctanoyl-acp + ACP | cytosol | 2.3.1.179, 2.3.1.180, 2.3.1.41 | aeq:AEQU_0444 | -
rxn31256_c: (3R)-3-Hydroxyoctanoyl-[acyl-carrier-protein]:NADP+ oxidoreductase | (R)-3-Hydroxyoctanoyl-[acyl-carrier protein] + NADP ⇌ 3-oxooctanoyl-acp + NADPH + H+ | cytosol | 1.1.1.100, 2.3.1.85, 2.3.1.86 | carc:NY10_1393 or aeq:AEQU_0443 or aeq:AEQU_1713 | -
rxn37965_c: Acetoacetyl-[Acyl-Carrier Protein] Synthase | Acetyl-ACP + Malonyl-acyl-carrierprotein- ⇌ CO2 + Acetoacetyl-ACP + ACP | cytosol | 2.3.1.179, 2.3.1.180, 2.3.1.41 | aeq:AEQU_0444 | -
rxn31254_c: (3R)-3-Hydroxybutanoyl-[acyl-carrier protein]:NADP+ oxidoreductase | (R)-3-Hydroxybutanoyl-[acyl-carrier protein] + NADP ⇌ Acetoacetyl-ACP + NADPH | cytosol | 1.1.1.100, 2.3.1.85, 2.3.1.86 | carc:NY10_1393 or aeq:AEQU_0443 or aeq:AEQU_1713 | -
rxn38487_c: 3-oxo-dodecanoyl-[acyl-carrier protein] synthase | Decanoyl-ACP + Malonyl-acyl-carrierprotein- ⇌ CO2 + 3-oxododecanoyl-acp + ACP | cytosol | 2.3.1.179, 2.3.1.180, 2.3.1.41 | aeq:AEQU_0444 | -
rxn38489_c: 3-Oxo-Dodecanoyl-[Acyl-Carrier Protein] Reductase | D-3-Hydroxydodecanoyl-[acp] + NADP ⇌ 3-oxododecanoyl-acp + NADPH | cytosol | 1.1.1.100, 2.3.1.85, 2.3.1.86 | carc:NY10_1393 or aeq:AEQU_0443 or aeq:AEQU_1713 | -
rxn30096_c: 3-Oxoacyl-[Acyl-Carrier-Protein] Synthase Homolog | H+ + hexadecanoyl-acp + Malonyl-acyl-carrierprotein- ⇌ 3-Oxostearoyl-[acp] + CO2 + ACP | cytosol | 2.3.1.-, 2.3.1.179, 2.3.1.41 | aeq:AEQU_0444 | -
rxn31323_c: Fatty-Acid Synthase | (R)-3-Hydroxyoctanoyl-[acyl-carrier protein] ⇌ (2E)-Octenoyl-[acp] + H2O | cytosol | 2.3.1.85, 2.3.1.86, 4.2.1.58 | aeq:AEQU_0445 | -
rxn25746_c: Trans Oct-2-Enoyl-[Acp] Reductase | Octanoyl-ACP + NAD ⇌ NADH + H+ + (2E)-Octenoyl-[acp] | cytosol | 1.3.1.9, 2.3.1.86 | aeq:AEQU_0441 | -
rxn31322_c: Fatty-Acid Synthase | D-3-Hydroxyhexanoyl-[acp] ⇌ (2E)-Hexenoyl-[acp] + H2O | cytosol | 2.3.1.85, 2.3.1.86, 4.2.1.58 | aeq:AEQU_0445 | -
rxn25745_c: Trans Hex-2-Enoyl-[Acp]-Reductase | Hexanoyl-ACP + NAD ⇌ NADH + H+ + (2E)-Hexenoyl-[acp] | cytosol | 1.3.1.9, 2.3.1.86 | aeq:AEQU_0441 | -
rxn31324_c: Fatty-Acid Synthase | (R)-3-Hydroxydecanoyl-[acyl-carrier protein] ⇌ (2E)-Decenoyl-[acp] + H2O + H+ | cytosol | 2.3.1.85, 2.3.1.86, 4.2.1.58 | aeq:AEQU_0445 | -
rxn31272_c: 2enoyl-acp reductase (c10:0) | Decanoyl-ACP + NAD ⇌ NADH + 2 H+ + (2E)-Decenoyl-[acp] | cytosol | 1.3.1.9, 2.3.1.86 | aeq:AEQU_0441 | -
rxn31321_c: Crotonoyl-[Acyl-Carrier-Protein] Hydratase | (R)-3-Hydroxybutanoyl-[acyl-carrier protein] ⇌ But-2-enoyl-[acyl-carrier protein] + H2O | cytosol | 4.2.1.58 | aeq:AEQU_0445 | -
rxn31253_c: 2enoyl-acp reductase (c4:0) | Butyryl-ACP + NAD ⇌ NADH + 2 H+ + But-2-enoyl-[acyl-carrier protein] | cytosol | 1.3.1.9, 2.3.1.86 | aeq:AEQU_0441 | -
rxn31325_c: Fatty-Acid Synthase | D-3-Hydroxydodecanoyl-[acp] ⇌ (2E)-Dodecenoyl-[acp] + H2O | cytosol | 2.3.1.85, 2.3.1.86, 4.2.1.58 | aeq:AEQU_0445 | -
rxn25749_c: Trans Dodec-2-Enoyl-[Acp] Reductase | Dodecanoyl-ACP + NAD ⇌ NADH + 2 H+ + (2E)-Dodecenoyl-[acp] | cytosol | 1.3.1.9, 2.3.1.86 | aeq:AEQU_0441 | -
rxn31326_c: Fatty-Acid Synthase | HMA ⇌ (2E)-Tetradecenoyl-[acp] + H2O | cytosol | 2.3.1.85, 2.3.1.86, 4.2.1.59 | aeq:AEQU_0445 | -
rxn31275_c: C-acyltransferase(decarboxylating, oxoacyl- and enoyl-reducing) | Myristoyl-ACP + NAD ⇌ NADH + 2 H+ + (2E)-Tetradecenoyl-[acp] | cytosol | 1.3.1.9, 2.3.1.86 | aeq:AEQU_0441 | -
rxn31327_c: Fatty-Acid Synthase | 2 H+ + R-3-hydroxypalmitoyl-acyl-carrierprotein- ⇌ (2E)-Hexadecenoyl-[acp] + H2O | cytosol | 2.3.1.85, 2.3.1.86, 4.2.1.61 | aeq:AEQU_0445 | -
rxn31277_c: 2enoyl-acp reductase (c16:0) | hexadecanoyl-acp + NAD ⇌ NADH + H+ + (2E)-Hexadecenoyl-[acp] | cytosol | 1.3.1.9, 2.3.1.86 | aeq:AEQU_0441 | -
rxn37337_c: Acyl-Coenzyme A Ligase | Palmitate + ATP + CoA → PPi + AMP + H+ + Palmitoyl-CoA | cytosol | 6.2.1.3 | eyy:EGYY_03190 or bli:BL01325 or bgm:CAL15_20670 | -
rxn38011_c: ACCOACr | ATP + Acetyl-CoA + H2CO3 → ADP + Phosphate + H+ + Malonyl-CoA | cytosol | 6.4.1.2 | lfr:LC40_0226 or aeq:AEQU_0608 | -

Genes: aeq:AEQU_0442, carc:NY10_1393, aeq:AEQU_0443, aeq:AEQU_1713, aeq:AEQU_0445, eyy:EGYY_03190, bli:BL01325, bgm:CAL15_20670, aeq:AEQU_0441, lfr:LC40_0226, aeq:AEQU_0608, blr:BRLA_c037070, aeq:AEQU_0444